Organism: Beta vulgaris
Source: MapMan bin assignment (PLAZA 5.0)

Genes assigned to this bin (1):
- EL10Ac3g05823

MapMan bin: RNA biosynthesis > RNA polymerase II-dependent transcription > transcription co-activation > TFIId complex > component TAF11
Identifier: 15.3.4.2.7
Parent bin: RNA biosynthesis > RNA polymerase II-dependent transcription > transcription co-activation > TFIId complex
